Organism: Ceratophyllum demersum
Source: MapMan bin assignment (PLAZA 5.0)

Genes assigned to this bin (12):
CDE02G1949, CDE03G0255, CDE05G1043, CDE05G1281, CDE05G1301, CDE05G1693, CDE05G2965, CDE05G3006, CDE05G3166, CDE11G0188, CDE11G0725, CDE11G0770

MapMan bin: Protein modification > phosphorylation > CMGC protein kinase superfamily > protein kinase (DYRK)
Identifier: 18.4.3.3
Parent bin: Protein modification > phosphorylation > CMGC protein kinase superfamily
